Tetrahydrofolylpolyglutamate biosynthesis in Panurus biarmicus

Class: Cofactor biosynthesis. Proteins placed by automatic annotation (unreviewed entries).

Member: tetrahydrofolate synthase (EC 6.3.2.17). Genes: Fpgs (PANBIA_R05993, A0A7K6M4Z6)
  (6S)-5,6,7,8-tetrahydrofolyl-(gamma-L-Glu)(n) + L-glutamate + ATP = (6S)-5,6,7,8-tetrahydrofolyl-(gamma-L-Glu)(n+1) + ADP + phosphate + H(+) [RHEA:10580]
